Organism: Arabidopsis thaliana

Receptors in cell-cell communication lists:
AT1G24140: listed by PlantPhoneDB; from STRING
AT1G59970: listed by PlantPhoneDB; from STRING
AT2G45040: listed by PlantPhoneDB; from STRING
AT4G16640: listed by PlantPhoneDB; from STRING
MMP: listed by PlantPhoneDB; from STRING

Ligand: QSOX1
Protein name: Sulfhydryl oxidase 1